Adgra2
Organism: Mus musculus (translated from human by orthology)
Evidence: text mining, prediction, high-throughput screens or automatic expansion of pathway diagrams; not curated as such by hand
Identifier: Q91ZV8
Protein name: Adhesion G protein-coupled receptor A2

Text-mined or predicted regulation:
Transcription factors without a cited paper, each regulates transcription of Adgra2: Bhlhe22 [ARACNe-GTEx, ReMap, DoRothEA confidence C]; Cebpa, Ctcf, E2f1, E2f4, Fos, Foxa1, Gata3, Spi1, Stat1, Tfap2c, Vdr, Znf263 [PAZAR, DoRothEA confidence D]; Foxp2, Irf9, Mycn, Neurod1, Pknox1, Twist1, Znf318 [ReMap, DoRothEA confidence D]; Hnf4a [HOCOMOCO, JASPAR, PAZAR, DoRothEA confidence C]